Organism: Rattus norvegicus (translated from human by orthology)
Modification: acetylation

Substrates and sites (the sources may list a subunit or partner of the modifying enzyme):
H3-3b: Lys10 [SIGNOR; PMID 34811519]; Lys15 [SIGNOR; PMID 34811519]
Q6LED0: Lys10 [SIGNOR; PMID 34811519]; Lys15 [SIGNOR; PMID 34811519]

Enzyme: Taf1a
Protein name: TATA box-binding protein-associated factor RNA polymerase I subunit A